# Ethylbenzene degradation (SMP0515304)

Organism: Parasutterella excrementihominis YIT 11859
Category: Metabolite Pathway / Metabolic
Propagated by homology from SMP0246345

## Description
Ethylbenzene degradation involves a sequence of enzymatic activities that allow bacteria to use ethylbenzene as both a carbon and energy source. Due to its hydrophobic nature, ethylbenzene can enter bacterial cells via passive diffusion across the cell membrane. Once inside, the enzyme ethylbenzene dehydrogenase activates ethylbenzene, converting it to (S)-1-phenylethanol, which is then transformed to acetophenone by (S)-1-phenylethanol dehydrogenase. Acetophenone is further converted to Benzoylacetyl-CoA, which enters the benzoate degradation route, where energy is generated and different compounds, including folate, are synthesised.

## Proteins
Glyceraldehyde-3-phosphate dehydrogenase; 3-oxoacyl-[acyl-carrier-protein] reductase; Long-chain-fatty-acid--CoA ligase

## Genes in the diagram
HMPREF9439_00676, HMPREF9439_00524, HMPREF9439_00847, HMPREF9439_01820, HMPREF9439_02327

## Compounds and other labels in the diagram
Acetophenone; Acetyl-CoA; Adenosine diphosphate; Adenosine triphosphate; Benzoyl-CoA; Benzoyl acetyl-CoA; Coenzyme A; Diphosphoric acid; Ethylbenzene; Hydrogen carbonate; Hydrogen Ion; NAD; NADH; Phosphate; Protein; Water